Organism: Rhodamnia argentea. Proteins placed by automatic annotation (unreviewed entries).

Sub-pathway: succinate from succinyl-CoA (ligase route)
Step 1 of 1: succinate--CoA ligase (ADP-forming) (EC 6.2.1.5). Genes: LOC115738282 (A0A8B8NW11), LOC115743377 (A0A8B8PH19), LOC115748748 (A0A8B8Q2A8)
  succinate + ATP + CoA = succinyl-CoA + ADP + phosphate [RHEA:17661]

Sub-pathway: fumarate from succinate (eukaryal route)
Step 1 of 1: succinate dehydrogenase (EC 1.3.5.1). Genes: LOC115735494 (A0A8B8NJE5), LOC115736314 (A0A8B8NPC1), LOC115738826 (A0A8B8NYR6)
  a quinone + succinate = fumarate + a quinol [RHEA:40523]

Pathway: tricarboxylic acid cycle (carbohydrate metabolism) in Rhodamnia argentea.
